Protoheme biosynthesis in Allosphingosinicella ginsenosidimutans

Class: Porphyrin-containing compound metabolism. Proteins placed by automatic annotation (unreviewed entries).

Sub-pathway: protoheme from protoporphyrin-IX
Step 1 of 1: protoporphyrin ferrochelatase (EC 4.98.1.1); coproporphyrin ferrochelatase (EC 4.99.1.9). Genes: hemH (FRZ32_09285, A0A5C6TTT4)
  heme b + 2 H(+) = protoporphyrin IX + Fe(2+) [RHEA:22584]
  Fe-coproporphyrin III + 2 H(+) = coproporphyrin III + Fe(2+) [RHEA:49572]
